Pathway: Cobalamin transport and metabolism - Fusobacterium polymorphum
KEGG pathway fpol04980
Organism: Fusobacterium polymorphum (Prokaryotes > Bacteria > Fusobacteriota > Fusobacterium)
Genes are placed on KEGG's reference pathway by orthology. The organism may not use every step.
Class: Organismal Systems > Digestive system

[Interactions and regulation (reference wiring, genes placed by orthology)]
yvqK activates Cob(II)alamin by binding.

[Genes]
yvqK (ERS445057_00886): Cob(I)yrinic acid a%2Cc-diamide adenosyltransferase [K00798; EC 2.5.1.17]
metH (ERS445057_00587): Methionine synthase [K00548; EC 2.1.1.13]
